EMBL GEMs Marinomonas mediterranea MMB 1: Transport, Outer Membrane Porin
Organism: Marinomonas mediterranea MMB 1
177 reactions and 5 genes.
The model file names no subsystems; reactions are grouped by the subsystem or pathway that their identifiers have in BiGG, VMH, KEGG or MetaCyc, so a group may be only a fragment of its pathway.

- 2',3'-Cyclic AMP [extracellular space] <=> 2',3'-Cyclic AMP [periplasm]. 23cAMP transport via diffusion (extracellular to periplasm), encoded by WP_013659632.1 or WP_013662108.1.
- 2',3'-Cyclic CMP [extracellular space] <=> 2',3'-Cyclic CMP [periplasm]. 23cCMP transport via diffusion (extracellular to periplasm), encoded by WP_013659632.1 or WP_013662108.1.
- 2',3'-Cyclic GMP [extracellular space] <=> 2',3'-Cyclic GMP [periplasm]. 23cGMP transport via diffusion (extracellular to periplasm), encoded by WP_013659632.1 or WP_013662108.1.
- 2',3'-Cyclic UMP [extracellular space] <=> 2',3'-Cyclic UMP [periplasm]. 23cUMP transport via diffusion (extracellular to periplasm), encoded by WP_013659632.1 or WP_013662108.1.
- 3,4-Dihydroxyphenylacetaldehyde [extracellular space] <=> 3,4-Dihydroxyphenylacetaldehyde [periplasm]. Dihydroxyphenylacetaldehyde transport via diffusion (extracellular to periplasm), encoded by WP_013659632.1 or WP_013662108.1.
- 3'-AMP [extracellular space] <=> 3'-AMP [periplasm]. 3AMP transport via diffusion (extracellular to periplasm), encoded by WP_013659632.1 or WP_013662108.1.
- 3'-cmp [extracellular space] <=> 3'-cmp [periplasm]. 3CMP transport via diffusion (extracellular to periplasm), encoded by WP_013659632.1 or WP_013662108.1.
- 3'-GMP [extracellular space] <=> 3'-GMP [periplasm]. 3GMP transport via diffusion (extracellular to periplasm), encoded by WP_013659632.1 or WP_013662108.1.
- 3-Hydroxypropanoate [extracellular space] <=> 3-Hydroxypropanoate [periplasm]. 3-hydroxypropionate transport via diffusion (extracellular to periplasm), encoded by WP_013662108.1.
- L-alanine-D-glutamate-meso-2,6-diaminoheptanedioate [extracellular space] <=> L-alanine-D-glutamate-meso-2,6-diaminoheptanedioate [periplasm]. LalaDgluMdap (tripeptide) transport via diffusion (extracellular to periplasm), encoded by WP_013659632.1 or WP_013662108.1.
- 3'-UMP [extracellular space] <=> 3'-UMP [periplasm]. 3UMP transport via diffusion (extracellular to periplasm), encoded by WP_013659632.1 or WP_013662108.1.
- L-alanine-D-glutamate-meso-2,6-diaminoheptanedioate-D-alanine [extracellular space] <=> L-alanine-D-glutamate-meso-2,6-diaminoheptanedioate-D-alanine [periplasm]. LalaDgluMdapDala (pentapeptide) transport via diffusion (extracellular to periplasm), encoded by WP_013659632.1 or WP_013662108.1.
- 5-Methylthio-D-ribose [extracellular space] <=> 5-Methylthio-D-ribose [periplasm]. 5-Methylthio-D-ribose transport via proton diffusion (extracellular to periplasm), encoded by WP_013662108.1.
- 4-Aminobutanoate [extracellular space] <=> 4-Aminobutanoate [periplasm]. 4-aminobutyrate transport via diffusion (extracellular to periplasm), encoded by WP_013659632.1 or WP_013662108.1.
- Acetaldehyde [extracellular space] <=> Acetaldehyde [periplasm]. Acetaldehyde transport via diffusion (extracellular to periplasm), encoded by WP_013659632.1 or WP_013662108.1.
- N-Acetyl-D-galactosamine 1-phosphate [extracellular space] <=> N-Acetyl-D-galactosamine 1-phosphate [periplasm]. N-acetyl-D-galactosamine 1-phosphate transport via diffusion (extracellular to periplasm), encoded by WP_013659632.1 or WP_013662108.1.
- N-Acetyl-D-glucosamine 1-phosphate [extracellular space] <=> N-Acetyl-D-glucosamine 1-phosphate [periplasm]. N-acetyl-D-glucosamine 1-phosphate transport via diffusion (extracellular to periplasm), encoded by WP_013659632.1 or WP_013662108.1.
- O-Acetyl-L-serine [extracellular space] <=> O-Acetyl-L-serine [periplasm]. O-Acetyl-L-serine transport via diffusion (extracellular to periplasm), encoded by WP_013659632.1 or WP_013662108.1.
- Acetate [extracellular space] <=> Acetate [periplasm]. Acetate transport via diffusion (extracellular to periplasm), encoded by WP_013659632.1 or WP_013660796.1 or WP_013662108.1 or WP_013663129.1.
- Agmatine [extracellular space] <=> Agmatine [periplasm]. Agmatine transport via diffusion (extracellular to periplasm), encoded by WP_013659632.1 or WP_013662108.1.
- D-Alanyl-D-alanine [extracellular space] <=> D-Alanyl-D-alanine [periplasm]. D-alanyl-D-alanine (DalaDala) transport via diffusion (extracellular to periplasm), encoded by WP_013659632.1 or WP_013662108.1.
- L-Alanine [extracellular space] <=> L-Alanine [periplasm]. L-alanine transport via diffusion (extracellular to periplasm), encoded by WP_013659632.1 or WP_013662108.1.
- AMP [extracellular space] <=> AMP [periplasm]. AMP transport via diffusion (extracellular to periplasm), encoded by WP_013659632.1 or WP_013662108.1.
- N-Acetyl-D-glucosamine(anhydrous)N-Acetylmuramic acid [extracellular space] <=> N-Acetyl-D-glucosamine(anhydrous)N-Acetylmuramic acid [periplasm]. GlcNAc-anhMurNAc transport via diffusion (extracellular to periplasm), encoded by WP_013659632.1 or WP_013662108.1.
- L-Arabinose [extracellular space] <=> L-Arabinose [periplasm]. L-arabinose transport via diffusion (extracellular to periplasm), encoded by WP_013659632.1 or WP_013662108.1.
- L-Arginine [extracellular space] <=> L-Arginine [periplasm]. L-arginine transport via diffusion (extracellular to periplasm), encoded by WP_013659632.1 or WP_013662108.1.
- L-Asparagine [extracellular space] <=> L-Asparagine [periplasm]. L-asparagine transport via diffusion (extracellular to periplasm), encoded by WP_013659632.1 or WP_013662108.1.
- Arsenite [extracellular space] <=> Arsenite [periplasm]. Arsenite transport via diffusion (extracellular to periplasm), encoded by WP_013659632.1 or WP_013662108.1.
- L-Aspartate [extracellular space] <=> L-Aspartate [periplasm]. L-aspartate transport via diffusion (extracellular to periplasm), encoded by WP_013659632.1 or WP_013662108.1.
- Butyrate (n-C4:0) [extracellular space] <=> Butyrate (n-C4:0) [periplasm]. Butyrate transport via diffusion (extracellular to periplasm), encoded by WP_013659632.1 or WP_013660796.1 or WP_013662108.1 or WP_013663129.1.
- Calcium [extracellular space] <=> Calcium [periplasm]. Calcium (Ca+2) transport via diffusion (extracellular to periplasm) (EC 3.6.3.8), encoded by WP_013659632.1 or WP_013660796.1 or WP_013662108.1 or WP_013663129.1.
- Cys-Gly [extracellular space] <=> Cys-Gly [periplasm]. L-Cysteinylglycine transport via diffusion (extracellular to periplasm), encoded by WP_013659632.1 or WP_013662108.1.
- Choline [extracellular space] <=> Choline [periplasm]. Choline transport via diffusion (extracellular to periplasm), encoded by WP_013659632.1 or WP_013662108.1.
- Chloride [extracellular space] <=> Chloride [periplasm]. Chloride (Cl-1) transport via diffusion (extracellular to periplasm), encoded by WP_013659632.1 or WP_013660796.1 or WP_013662108.1 or WP_013663129.1.
- CMP [extracellular space] <=> CMP [periplasm]. CMP transport via diffusion (extracellular to periplasm), encoded by WP_013659632.1 or WP_013662108.1.
- Chloramphenicol [extracellular space] <=> Chloramphenicol [periplasm]. Chloramphenicol transport via diffusion (extracellular to periplasm), encoded by WP_013662108.1.
- CO2 [extracellular space] <=> CO2 [periplasm]. CO2 transport via diffusion (extracellular to periplasm), encoded by WP_013659632.1 or WP_013660796.1 or WP_013662108.1 or WP_013663129.1.
- Co2+ [extracellular space] <=> Co2+ [periplasm]. Cobalt (Co+2) transport via diffusion (extracellular to periplasm), encoded by WP_013659632.1 or WP_013660796.1 or WP_013662108.1 or WP_013663129.1.
- Cytosine [extracellular space] <=> Cytosine [periplasm]. Cytosine transport via diffusion (extracellular to periplasm), encoded by WP_013659632.1 or WP_013662108.1.
- Cu2+ [extracellular space] <=> Cu2+ [periplasm]. Copper (Cu+2) transport via diffusion (extracellular to periplasm), encoded by WP_013659632.1 or WP_013660796.1 or WP_013662108.1 or WP_013663129.1.
- Hydrogen cyanide [extracellular space] <=> Hydrogen cyanide [periplasm]. Cyanide transport via diffusion (extracellular to periplasm), encoded by WP_013659632.1 or WP_013662108.1.
- Cyanate [extracellular space] <=> Cyanate [periplasm]. Cyanate transport via diffusion (extracellular to periplasm), encoded by WP_013659632.1 or WP_013662108.1.
- L-Cysteine [extracellular space] <=> L-Cysteine [periplasm]. L-cysteine transport via diffusion (extracellular to periplasm), encoded by WP_013659632.1 or WP_013662108.1.
- Cytidine [extracellular space] <=> Cytidine [periplasm]. Cytidine transport via diffusion (extracellular to periplasm), encoded by WP_013659632.1 or WP_013662108.1.
- D-Alanine [extracellular space] <=> D-Alanine [periplasm]. D-Alanine transport via diffusion (extracellular to periplasm), encoded by WP_013659632.1 or WP_013662108.1.
- DAMP [extracellular space] <=> DAMP [periplasm]. DAMP transport via diffusion (extracellular to periplasm), encoded by WP_013659632.1 or WP_013662108.1.
- D Arabinose [extracellular space] <=> D Arabinose [periplasm]. D-arabinose transport via diffusion (extracellular to periplasm), encoded by WP_013662108.1.
- Decanoate (n-C10:0) [extracellular space] <=> Decanoate (n-C10:0) [periplasm]. Decanoate transport via diffusion (extracellular to periplasm), encoded by WP_013659632.1 or WP_013662108.1.
- DCMP [extracellular space] <=> DCMP [periplasm]. DCMP transport via diffusion (extracellular to periplasm), encoded by WP_013659632.1 or WP_013662108.1.
- DGMP [extracellular space] <=> DGMP [periplasm]. DGMP transport via diffusion (extracellular to periplasm), encoded by WP_013659632.1 or WP_013662108.1.
- Deoxyguanosine [extracellular space] <=> Deoxyguanosine [periplasm]. Deoxyguanosine transport via diffusion (extracellular to periplasm), encoded by WP_013659632.1 or WP_013662108.1.
- Dihydroxyacetone [extracellular space] <=> Dihydroxyacetone [periplasm]. Dihydroxyacetone transport via diffusion (extracellular to periplasm), encoded by WP_013659632.1 or WP_013662108.1.
- DIMP [extracellular space] <=> DIMP [periplasm]. DIMP transport via diffusion (extracellular to periplasm), encoded by WP_013659632.1 or WP_013662108.1.
- Deoxyinosine [extracellular space] <=> Deoxyinosine [periplasm]. Deoxyinosine transport via diffusion (extracellular to periplasm), encoded by WP_013659632.1 or WP_013662108.1.
- D-Lactate [extracellular space] <=> D-Lactate [periplasm]. D-lactate transport via diffusion (extracellular to periplasm), encoded by WP_013659632.1 or WP_013662108.1.
- Dimethyl sulfoxide [extracellular space] <=> Dimethyl sulfoxide [periplasm]. Dimethyl sulfoxide transport via diffusion (extracellular to periplasm), encoded by WP_013659632.1 or WP_013662108.1.
- Dimethyl sulfide [extracellular space] <=> Dimethyl sulfide [periplasm]. Dimethyl sulfide transport via diffusion (extracellular to periplasm), encoded by WP_013659632.1 or WP_013662108.1.
- Dopamine [extracellular space] <=> Dopamine [periplasm]. Dopamine transport via diffusion (extracellular to periplasm), encoded by WP_013659632.1 or WP_013662108.1.
- Doxorubicin [extracellular space] <=> Doxorubicin [periplasm]. Doxorubicin transport via diffusion (extracellular to periplasm), encoded by WP_013662108.1.
- DTMP [extracellular space] <=> DTMP [periplasm]. DTMP transport via diffusion (extracellular to periplasm), encoded by WP_013659632.1 or WP_013662108.1.
- DUMP [extracellular space] <=> DUMP [periplasm]. DUMP transport via diffusion (extracellular to periplasm), encoded by WP_013659632.1 or WP_013662108.1.
- Ethanol [extracellular space] <=> Ethanol [periplasm]. Ethanol transport via diffusion (extracellular to periplasm), encoded by WP_013659632.1 or WP_013660796.1 or WP_013662108.1 or WP_013663129.1.
- Formaldehyde [extracellular space] <=> Formaldehyde [periplasm]. Formaldehyde transport via diffusion (extracellular to periplasm), encoded by WP_013659632.1 or WP_013662108.1.
- Fe2+ [extracellular space] <=> Fe2+ [periplasm]. Iron (II) transport via diffusion (extracellular to periplasm), encoded by WP_013659632.1 or WP_013660796.1 or WP_013662108.1 or WP_013663129.1.
- Fe3+ [extracellular space] <=> Fe3+ [periplasm]. Iron (III) transport via diffusion (extracellular to periplasm), encoded by WP_013659632.1 or WP_013660796.1 or WP_013662108.1 or WP_013663129.1.
- Formate [extracellular space] <=> Formate [periplasm]. Formate transport via diffusion (extracellular to periplasm), encoded by WP_013659632.1 or WP_013660796.1 or WP_013662108.1 or WP_013663129.1.
- D-Fructuronate [extracellular space] <=> D-Fructuronate [periplasm]. D-fructuronate transport via diffusion (extracellular), encoded by WP_013659632.1 or WP_013662108.1.
- Fumarate [extracellular space] <=> Fumarate [periplasm]. Fumarate transport via diffusion (extracellular to periplasm), encoded by WP_013659632.1 or WP_013662108.1.
- Fusidic acid [extracellular space] <=> Fusidic acid [periplasm]. Fusidic acid transport via diffusion (extracellular to periplasm), encoded by WP_013662108.1.
- D-Glucose 1-phosphate [extracellular space] <=> D-Glucose 1-phosphate [periplasm]. D-glucose 1-phosphate transport via diffusion, encoded by WP_013659632.1 or WP_013662108.1.
- Sn-Glycero-3-phosphocholine [extracellular space] <=> Sn-Glycero-3-phosphocholine [periplasm]. Glycero-3-phosphocholine transport via diffusion (extracellular to periplasm), encoded by WP_013659632.1 or WP_013662108.1.
- Sn-Glycero-3-phosphoethanolamine [extracellular space] <=> Sn-Glycero-3-phosphoethanolamine [periplasm]. Glycero-3-phosphoethanolamine transport via diffusion (extracellular to periplasm), encoded by WP_013659632.1 or WP_013662108.1.
- Glycerophosphoglycerol [extracellular space] <=> Glycerophosphoglycerol [periplasm]. Glycerophoglycerol transport via diffusion (extracellular to periplasm), encoded by WP_013659632.1 or WP_013662108.1.
- Sn-Glycero-3-phospho-1-inositol [extracellular space] <=> Sn-Glycero-3-phospho-1-inositol [periplasm]. Glycero-3-phospho-1-inositol transport via diffusion (extracellular to periplasm), encoded by WP_013659632.1 or WP_013662108.1.
- Glycerophosphoserine [extracellular space] <=> Glycerophosphoserine [periplasm]. Glycerophosphserine transport via diffusion (extracellular to periplasm), encoded by WP_013659632.1 or WP_013662108.1.
- Alpha-D-Galactose 1-phosphate [extracellular space] <=> Alpha-D-Galactose 1-phosphate [periplasm]. D-galactose 1-phosphate transport via diffusion (extracellular to periplasm), encoded by WP_013659632.1 or WP_013662108.1.
- D-Gluconate [extracellular space] <=> D-Gluconate [periplasm]. D-gluconate transport via diffusion (extracellular to periplasm), encoded by WP_013659632.1 or WP_013662108.1.
- D-Glucose [extracellular space] <=> D-Glucose [periplasm]. Glucose transport via diffusion (extracellular to periplasm), encoded by WP_013659632.1 or WP_013662108.1.
- D-Glucuronate 1-phosphate [extracellular space] <=> D-Glucuronate 1-phosphate [periplasm]. D-glucuronate 1-phosphate transport via diffusion (extracellular to periplasm), encoded by WP_013659632.1 or WP_013662108.1.
- D-Glucuronate [extracellular space] <=> D-Glucuronate [periplasm]. D-glucuronat transport via diffusion (extracellular to periplasm), encoded by WP_013659632.1 or WP_013660796.1 or WP_013662108.1 or WP_013663129.1.
- L-Glutamine [extracellular space] <=> L-Glutamine [periplasm]. L-glutamine transport via diffusion (extracellular to periplasm), encoded by WP_013659632.1 or WP_013662108.1.
- L-Glutamate [extracellular space] <=> L-Glutamate [periplasm]. L-glutamate transport via diffusion (extracellular to periplasm), encoded by WP_013659632.1 or WP_013662108.1.
- Glycine betaine [extracellular space] <=> Glycine betaine [periplasm]. Glycine betaine transport via diffusion (extracellular to periplasm), encoded by WP_013659632.1 or WP_013662108.1.
- Glycerol 2-phosphate [extracellular space] <=> Glycerol 2-phosphate [periplasm]. Glycerol-2-phosphate transport via diffusion (extracellular to periplasm), encoded by WP_013659632.1 or WP_013662108.1.
- Glycerol 3-phosphate [extracellular space] <=> Glycerol 3-phosphate [periplasm]. Glycerol-3-phosphate transport via diffusion (extracellular to periplasm), encoded by WP_013659632.1 or WP_013662108.1.
- Glycolate [extracellular space] <=> Glycolate [periplasm]. Glycolate transport via diffusion (extracellular to periplasm), encoded by WP_013659632.1 or WP_013662108.1.
- Glycerol [extracellular space] <=> Glycerol [periplasm]. Glycerol transport via diffusion (extracellular to periplasm), encoded by WP_013659632.1 or WP_013660796.1 or WP_013662108.1 or WP_013663129.1.
- Glycine [extracellular space] <=> Glycine [periplasm]. Glycine transport via diffusion (extracellular to periplasm), encoded by WP_013659632.1 or WP_013662108.1.
- GMP [extracellular space] <=> GMP [periplasm]. GMP transport via diffusion (extracellular to periplasm), encoded by WP_013659632.1 or WP_013662108.1.
- Guanosine [extracellular space] <=> Guanosine [periplasm]. Guanosine transport via diffusion (extracellular to periplasm), encoded by WP_013659632.1 or WP_013662108.1.
- Reduced glutathione [extracellular space] <=> Reduced glutathione [periplasm]. Glutathione transport via diffusion (extracellular to periplasm), encoded by WP_013659632.1 or WP_013662108.1.
- Hydrogen peroxide [extracellular space] <=> Hydrogen peroxide [periplasm]. Hydrogen peroxide transport via diffusion (external), encoded by WP_013659632.1 or WP_013662108.1.
- H2O [extracellular space] <=> H2O [periplasm]. H2O transport via diffusion (extracellular to periplasm), encoded by WP_013659632.1 or WP_013660613.1 or WP_013660796.1 or WP_013662108.1 or WP_013663129.1 (can also be spontaneous).
- Hydrogen sulfide [extracellular space] <=> Hydrogen sulfide [periplasm]. H2s transport via diffusion (extracellular to periplasm), encoded by WP_013659632.1 or WP_013662108.1.
- H2 [extracellular space] <=> H2 [periplasm]. Hydrogen transport via diffusion (extracellular to periplasm), encoded by WP_013659632.1 or WP_013660796.1 or WP_013662108.1 or WP_013663129.1.
- L-Histidine [extracellular space] <=> L-Histidine [periplasm]. L-histidine transport via diffusion (extracellular to periplasm), encoded by WP_013659632.1 or WP_013662108.1.
- L-Homoserine [extracellular space] <=> L-Homoserine [periplasm]. L-homoserine transport via diffusion (extracellular to periplasm), encoded by WP_013659632.1 or WP_013662108.1.
- H+ [extracellular space] <=> H+ [periplasm]. Proton transport via diffusion (extracellular to periplasm), encoded by WP_013659632.1 or WP_013660796.1 or WP_013662108.1 or WP_013663129.1.
- Hexanoate (n-C6:0) [extracellular space] <=> Hexanoate (n-C6:0) [periplasm]. Hexanoate transport via diffusion (extracellular to periplasm), encoded by WP_013659632.1 or WP_013662108.1.
- Hypoxanthine [extracellular space] <=> Hypoxanthine [periplasm]. Hypoxanthine transport via diffusion (extracellular to periplasm), encoded by WP_013659632.1 or WP_013660796.1 or WP_013662108.1 or WP_013663129.1.
- L-Isoleucine [extracellular space] <=> L-Isoleucine [periplasm]. L-isoleucine transport via diffusion (extracellular to periplasm), encoded by WP_013659632.1 or WP_013660796.1 or WP_013662108.1 or WP_013663129.1.
- IMP [extracellular space] <=> IMP [periplasm]. IMP transport via diffusion (extracellular to periplasm), encoded by WP_013659632.1 or WP_013662108.1.
- Indole [extracellular space] <=> Indole [periplasm]. Indole transport via diffusion (extracellular to periplasm), encoded by WP_013659632.1 or WP_013662108.1.
- Myo-Inositol [extracellular space] <=> Myo-Inositol [periplasm]. Inositol transport via diffusion (extracellular to periplasm), encoded by WP_013659632.1 or WP_013662108.1.
- Potassium [extracellular space] <=> Potassium [periplasm]. Potassium transport via diffusion (extracellular to periplasm), encoded by WP_013659632.1 or WP_013660796.1 or WP_013662108.1 or WP_013663129.1.
- L-alanine-L-glutamate [extracellular space] <=> L-alanine-L-glutamate [periplasm]. L-alanyl-L-glutamate transport via diffusion (extracellular to periplasm), encoded by WP_013662108.1.
- Lactose [extracellular space] <=> Lactose [periplasm]. Lactose transport via diffusion (extracellular to periplasm), encoded by WP_013659632.1 or WP_013662108.1.
- L-Leucine [extracellular space] <=> L-Leucine [periplasm]. L-leucine transport via diffusion (extracellular to periplasm), encoded by WP_013659632.1 or WP_013660796.1 or WP_013662108.1 or WP_013663129.1.
- L-Lactate [extracellular space] <=> L-Lactate [periplasm]. L-lactate transport via diffusion (extracellular to periplasm), encoded by WP_013659632.1 or WP_013662108.1.
- L-Lysine [extracellular space] <=> L-Lysine [periplasm]. L-lysine transport via diffusion (extracellular to periplasm), encoded by WP_013659632.1 or WP_013660796.1 or WP_013662108.1 or WP_013663129.1.
- L-Malate [extracellular space] <=> L-Malate [periplasm]. Malate transport via diffusion (extracellular to periplasm), encoded by WP_013659632.1 or WP_013662108.1.
- Melibiose [extracellular space] <=> Melibiose [periplasm]. Melibiose transport via diffusion (extracellular to periplasm), encoded by WP_013659632.1 or WP_013662108.1.
- Methanol [extracellular space] <=> Methanol [periplasm]. Methanol transport via diffusion (extracellular to periplasm), encoded by WP_013660796.1 or WP_013662108.1 or WP_013663129.1.
- L-Methionine [extracellular space] <=> L-Methionine [periplasm]. L-methionine transport via diffusion (extracellular to periplasm), encoded by WP_013659632.1 or WP_013662108.1.
- Magnesium [extracellular space] <=> Magnesium [periplasm]. Magnesium (Mg+2) transport via diffusion (extracellular to periplasm), encoded by WP_013659632.1 or WP_013660796.1 or WP_013662108.1 or WP_013663129.1.
- Minocycline [extracellular space] <=> Minocycline [periplasm]. Minocycline transport via diffusion (extracellular to periplasm), encoded by WP_013662108.1.
- Mn2+ [extracellular space] <=> Mn2+ [periplasm]. Manganese (Mn+2) transport via diffusion (extracellular to periplasm), encoded by WP_013659632.1 or WP_013660796.1 or WP_013662108.1 or WP_013663129.1.
- Molybdate [extracellular space] <=> Molybdate [periplasm]. Molybdate transport via diffusion (extracellular to periplasm), encoded by WP_013659632.1 or WP_013660796.1 or WP_013662108.1 or WP_013663129.1.
- Nitrous oxide [extracellular space] <=> Nitrous oxide [periplasm]. Nitrious oxide transport via diffusion (extracellular to periplasm), encoded by WP_013659632.1 or WP_013662108.1.
- Nicotinate [extracellular space] <=> Nicotinate [periplasm]. Nicotinic acid transport via diffusion (extracellular to periplasm), encoded by WP_013659632.1 or WP_013662108.1.
- Sodium [extracellular space] <=> Sodium [periplasm]. Sodium transport via diffusion (extracellular to periplasm), encoded by WP_013659632.1 or WP_013660796.1 or WP_013662108.1 or WP_013663129.1.
- Ammonium [extracellular space] <=> Ammonium [periplasm]. Ammonia transport via diffusion (extracellular to periplasm), encoded by WP_013659632.1 or WP_013660796.1 or WP_013662108.1 or WP_013663129.1 (can also be spontaneous).
- Nickel [extracellular space] <=> Nickel [periplasm]. Nickel transport via diffusion (extracellular to periplasm), encoded by WP_013659632.1 or WP_013660796.1 or WP_013662108.1 or WP_013663129.1.
- NMN [extracellular space] <=> NMN [periplasm]. NMN transport via diffusion (extracellular to periplasm), encoded by WP_013659632.1 or WP_013662108.1.
- Nitrite [extracellular space] <=> Nitrite [periplasm]. Nitrite transport via diffusion (extracellular to periplasm), encoded by WP_013659632.1 or WP_013660796.1 or WP_013662108.1 or WP_013663129.1.
- Nitrate [extracellular space] <=> Nitrate [periplasm]. Nitrate transport via diffusion (extracellular to periplasm), encoded by WP_013659632.1 or WP_013660796.1 or WP_013662108.1 or WP_013663129.1.
- Nitric oxide [extracellular space] <=> Nitric oxide [periplasm]. Nitric oxide transport via diffusion (extracellular to periplasm), encoded by WP_013659632.1 or WP_013662108.1.
- O2 [extracellular space] <=> O2 [periplasm]. Oxygen transport via diffusion (extracellular to periplasm), encoded by WP_013659632.1 or WP_013662108.1.
- Octanoate (n-C8:0) [extracellular space] <=> Octanoate (n-C8:0) [periplasm]. Octanoate transport via diffusion (extracellular to periplasm), encoded by WP_013659632.1 or WP_013662108.1.
- Ornithine [extracellular space] <=> Ornithine [periplasm]. Ornithine transport via diffusion (extracellular to periplasm), encoded by WP_013659632.1 or WP_013662108.1.
- Phenylacetaldehyde [extracellular space] <=> Phenylacetaldehyde [periplasm]. Phenethylacetaldehyde transport via diffusion (extracellular to periplasm), encoded by WP_013659632.1 or WP_013662108.1.
- L-Phenylalanine [extracellular space] <=> L-Phenylalanine [periplasm]. L-phenylalanine transport via diffusion (extracellular to periplasm), encoded by WP_013659632.1 or WP_013662108.1.
- Phosphate [extracellular space] <=> Phosphate [periplasm]. Phosphate transport via diffusion (extracellular to periplasm), encoded by WP_013659632.1 or WP_013660796.1 or WP_013662108.1 or WP_013663129.1.
- Propionate (n-C3:0) [extracellular space] <=> Propionate (n-C3:0) [periplasm]. Propionate transport via diffusion, encoded by WP_013659632.1 or WP_013660796.1 or WP_013662108.1 or WP_013663129.1.
- Phenylpropanoate [extracellular space] <=> Phenylpropanoate [periplasm]. 3-phenylpropionate transport via diffusion (extracellular to periplasm), encoded by WP_013659632.1 or WP_013662108.1.
- L-Prolinylglycine [extracellular space] <=> L-Prolinylglycine [periplasm]. L-Prolinylglycine transport via diffusion (extracellular to periplasm), encoded by WP_013659632.1 or WP_013662108.1.
- L-Proline [extracellular space] <=> L-Proline [periplasm]. L-proline transport via diffusion (extracellular to periplasm), encoded by WP_013659632.1 or WP_013662108.1.
- Putrescine [extracellular space] <=> Putrescine [periplasm]. Putrescine transport via diffusion (extracellular to periplasm), encoded by WP_013659632.1 or WP_013662108.1.
- Pyridoxamine [extracellular space] <=> Pyridoxamine [periplasm]. Pyridoxamine transport via diffusion (extracellular), encoded by WP_013662108.1.
- Pyridoxine [extracellular space] <=> Pyridoxine [periplasm]. Pyridoxine transport via diffusion (extracellular), encoded by WP_013662108.1.
- Pyruvate [extracellular space] <=> Pyruvate [periplasm]. Pyruvate transport via diffusion (extracellular to periplasm), encoded by WP_013659632.1 or WP_013660796.1 or WP_013662108.1 or WP_013663129.1.
- Quinate [extracellular space] <=> Quinate [periplasm]. Quinate transport via diffusion (extracellular to periplasm), encoded by WP_013662108.1.
- D-Ribose [extracellular space] <=> D-Ribose [periplasm]. Ribose transport via diffusion (extracellular to periplasm), encoded by WP_013659632.1 or WP_013662108.1.
- L-Serine [extracellular space] <=> L-Serine [periplasm]. L-serine transport via diffusion (extracellular to periplasm), encoded by WP_013659632.1 or WP_013662108.1.
- Sulfite [extracellular space] <=> Sulfite [periplasm]. Sulfite transport via diffusion (extracellular to periplasm), encoded by WP_013659632.1 or WP_013660796.1 or WP_013662108.1 or WP_013663129.1.
- Sulfate [extracellular space] <=> Sulfate [periplasm]. Sulfate transport via diffusion (extracellular to periplasm), encoded by WP_013659632.1 or WP_013660796.1 or WP_013662108.1 or WP_013663129.1.
- Spermidine [extracellular space] <=> Spermidine [periplasm]. Spermidine transport via diffusion (extracellular to periplasm), encoded by WP_013659632.1 or WP_013662108.1.
- Succinate [extracellular space] <=> Succinate [periplasm]. Succinate transport via diffusion (extracellular to periplasm), encoded by WP_013659632.1 or WP_013662108.1.
- Sucrose [extracellular space] <=> Sucrose [periplasm]. Sucrose transport transport via diffusion (extracellular to periplasm), encoded by WP_013662108.1.
- D-tartrate [extracellular space] <=> D-tartrate [periplasm]. D-tartrate transport via diffusion (extracellular to periplasm), encoded by WP_013662108.1.
- L-tartrate [extracellular space] <=> L-tartrate [periplasm]. Tartrate transport via diffusion (extracellular to periplasm), encoded by WP_013659632.1 or WP_013662108.1.
- Taurine [extracellular space] <=> Taurine [periplasm]. Taurine transport via diffusion (extracellular to periplasm), encoded by WP_013659632.1 or WP_013660796.1 or WP_013662108.1 or WP_013663129.1.
- Thiocyanate [extracellular space] <=> Thiocyanate [periplasm]. Thiocyanate transport via diffusion (extracellular to periplasm), encoded by WP_013659632.1 or WP_013662108.1.
- Tetrathionate [extracellular space] <=> Tetrathionate [periplasm]. Tetrathionate transport via diffusion extracellular to periplasm, encoded by WP_013662108.1.
- Thymidine [extracellular space] <=> Thymidine [periplasm]. Thymidine transport via diffusion (extracellular to periplasm), encoded by WP_013659632.1 or WP_013662108.1.
- Thiamin [extracellular space] <=> Thiamin [periplasm]. Thiamine transport via diffusion (extracellular to periplasm), encoded by WP_013659632.1 or WP_013662108.1.
- L-Threonine [extracellular space] <=> L-Threonine [periplasm]. L-threonine transport via diffusion (extracellular to periplasm), encoded by WP_013659632.1 or WP_013662108.1.
- Trimethylamine N-oxide [extracellular space] <=> Trimethylamine N-oxide [periplasm]. Trimethylamine N-oxide transport via diffusion (extracellular to periplasm), encoded by WP_013659632.1 or WP_013662108.1.
- Trimethylamine [extracellular space] <=> Trimethylamine [periplasm]. Trimethylamine transport via diffusion (extracellular to periplasm), encoded by WP_013659632.1 or WP_013662108.1.
- Trehalose [extracellular space] <=> Trehalose [periplasm]. Trehalose transport via diffusion (extracellular to periplasm), encoded by WP_013659632.1 or WP_013662108.1.
- L-Tryptophan [extracellular space] <=> L-Tryptophan [periplasm]. L-tryptophan transport via diffusion (extracellular to periplasm), encoded by WP_013659632.1 or WP_013662108.1.
- Thiosulfate [extracellular space] <=> Thiosulfate [periplasm]. Thiosulfate transport via diffusion (extracellular to periplasm), encoded by WP_013659632.1 or WP_013660796.1 or WP_013662108.1 or WP_013663129.1.
- Tetracycline [extracellular space] <=> Tetracycline [periplasm]. Tetracycline transport via diffusion (extracellular to periplasm), encoded by WP_013662108.1.
- L-Tyrosine [extracellular space] <=> L-Tyrosine [periplasm]. L-tyrosine transport via diffusion (extracellular to periplasm), encoded by WP_013659632.1 or WP_013662108.1.
- UDP-N-acetyl-D-glucosamine [extracellular space] <=> UDP-N-acetyl-D-glucosamine [periplasm]. UDP-N-acetyl-D-glucosamine transport via diffusion (extracellular to periplasm), encoded by WP_013659632.1 or WP_013662108.1.
- UDP-N-acetyl-D-galactosamine [extracellular space] <=> UDP-N-acetyl-D-galactosamine [periplasm]. UDP-N-acetyl-D-galactosamine transport via diffusion (extracellular to periplasm), encoded by WP_013659632.1 or WP_013662108.1.
- UDPgalactose [extracellular space] <=> UDPgalactose [periplasm]. UDPgalactose transport via diffusion (extracellular to periplasm), encoded by WP_013659632.1 or WP_013662108.1.
- UDP-D-glucuronate [extracellular space] <=> UDP-D-glucuronate [periplasm]. UDP-D-glucuronate transport via diffusion (extracellular to periplasm), encoded by WP_013659632.1 or WP_013662108.1.
- UDPglucose [extracellular space] <=> UDPglucose [periplasm]. UDPglucose transport via diffusion (extracellular to periplasm), encoded by WP_013659632.1 or WP_013662108.1.
- UMP [extracellular space] <=> UMP [periplasm]. UMP transport via diffusion (extracellular to periplasm), encoded by WP_013659632.1 or WP_013662108.1.
- Urea [extracellular space] <=> Urea [periplasm]. Urea transport via diffusion (extracellular to periplasm), encoded by WP_013662108.1.
- L-Valine [extracellular space] <=> L-Valine [periplasm]. L-valine transport via diffusion (extracellular to periplasm), encoded by WP_013659632.1 or WP_013660796.1 or WP_013662108.1 or WP_013663129.1.
- Xanthine [extracellular space] <=> Xanthine [periplasm]. Xanthine transport via diffusion (extracellular to periplasm), encoded by WP_013659632.1 or WP_013662108.1.
- Xanthosine 5'-phosphate [extracellular space] <=> Xanthosine 5'-phosphate [periplasm]. XMP transport via diffusion (extracellular to periplasm), encoded by WP_013659632.1 or WP_013662108.1.
- Xanthosine [extracellular space] <=> Xanthosine [periplasm]. Xanthosine transport via diffusion (extracellular to periplasm), encoded by WP_013659632.1 or WP_013662108.1.
- L-Xylulose [extracellular space] <=> L-Xylulose [periplasm]. L-xylulose transport via diffusion (extracellular to periplasm), encoded by WP_013659632.1 or WP_013662108.1.
- Zinc [extracellular space] <=> Zinc [periplasm]. Zinc (Zn+2) transport via diffusion (extracellular to periplasm), encoded by WP_013659632.1 or WP_013660796.1 or WP_013662108.1 or WP_013663129.1.

Genes: WP_013659632.1, WP_013662108.1, WP_013660796.1, WP_013663129.1, WP_013660613.1